Menaquinone biosynthesis in Citrifermentans bremense

Class: Quinol/quinone metabolism. Proteins placed by automatic annotation (unreviewed entries).

Sub-pathway: menaquinol from 1,4-dihydroxy-2-naphthoate
Step 2 of 2: demethylmenaquinone methyltransferase (EC 2.1.1.163). Genes: menG (GEOBRER4_n3388, A0A6S6M434)
  a 2-demethylmenaquinol + S-adenosyl-L-methionine = a menaquinol + S-adenosyl-L-homocysteine + H(+) [RHEA:42640]

Not placed at a step:
Member: futalosine hydrolase (EC 3.2.2.26). Genes: mqnB (GEOBRER4_n0627, A0A6S6M2K0)
  futalosine + H2O = dehypoxanthine futalosine + hypoxanthine [RHEA:25904]
Member: aminodeoxyfutalosine synthase (EC 2.5.1.120). Genes: mqnE (GEOBRER4_n0234, A0A6S6LVD9)
  3-[(1-carboxyvinyl)-oxy]benzoate + S-adenosyl-L-methionine + H2O = 6-amino-6-deoxyfutalosine + hydrogencarbonate + L-methionine + H(+) [RHEA:33075]
Member: cyclic dehypoxanthinyl futalosine synthase (EC 1.21.98.1). Genes: mqnC (GEOBRER4_n0235, A0A6S6LXG0)
  dehypoxanthine futalosine + S-adenosyl-L-methionine = cyclic dehypoxanthinylfutalosinate + 5'-deoxyadenosine + L-methionine + H(+) [RHEA:33083]
Member: 5,8-dihydroxy-2-naphthoate synthase (EC 4.1.99.29). Genes: mqnD (GEOBRER4_n0628, A0A6S6M3A9)
  cyclic dehypoxanthinylfutalosinate = 1,4-dihydroxy-6-naphthoate + dihydroxyacetone [RHEA:33087]
Member: chorismate dehydratase (EC 4.2.1.151). Genes: mqnA (GEOBRER4_n2681, A0A6S6M8L2)
  chorismate = 3-[(1-carboxyvinyl)-oxy]benzoate + H2O [RHEA:40051]
